Arginine and proline metabolism in Citrobacter murliniae
Subsystem of 67829.4 (emmamglass/ProbioticsAndWomensHealth), a genome-scale metabolic model of Citrobacter murliniae. It holds 39 reactions and 54 genes.
The model file names no subsystems; reactions are grouped by the subsystem or pathway that their identifiers have in BiGG, VMH, KEGG or MetaCyc, so a group may be only a fragment of its pathway.
Gene identifiers with a prefix, such as cif:AL515_02415, appear to be sequence matches in KEGG and can belong to other species.

- N-Acetylornithine + H2O <-> Ornithine + Acetate in the cytosol. 2-N-acetyl-L-ornithine amidohydrolase (EC 3.5.1.14, 3.5.1.16), encoded by cif:AL515_02415.
- N-Acetyl-L-citrulline + H2O <-> Acetate + Citrulline in the cytosol. N-acetyl-L-citrulline amidohydrolase (EC 3.5.1.16), encoded by cif:AL515_02415.
- Ornithine -> L-Proline + NH3 in the cytosol. L-Ornithine Ammonia-Lyase (Cyclizing; L-Proline-Forming) (EC 4.3.1.12), encoded by lib:E4T55_13080 or car:cauri_1343.
- L-Proline + NADP <-> 1-Pyrroline-5-carboxylate + NADPH + 2 H+ in the cytosol. 1-pyrroline-5-carboxylate reductase (EC 1.5.1.2), encoded by aka:TKWG_11425 or fpla:A4U99_07255 or cif:AL515_06605.
- NAD + L-Proline <-> NADH + 2 H+ + 1-Pyrroline-5-carboxylate in the cytosol. 1-pyrroline-5-carboxylate reductase (EC 1.5.1.2), encoded by aka:TKWG_11425 or fpla:A4U99_07255 or cif:AL515_06605.
- L-Proline -> D-Proline in the cytosol. Proline Racemase (EC 5.1.1.4), encoded by apra:G3A50_21160.
- Ornithine + Carbamoylphosphate -> Phosphate + H+ + Citrulline in the cytosol. Carbamoyl-phosphate:L-ornithine carbamoyltransferase (EC 2.1.3.3), encoded by cif:AL515_04180 or cpot:FOB25_08505.
- Ornithine + H+ -> CO2 + Putrescine in the cytosol. Ornithine Decarboxylase (EC 4.1.1.17), encoded by cfq:C2U38_21050.
- Acetyl-CoA + Putrescine -> N-Acetylputrescine + CoA + H+ in the cytosol. Acetyl-Coa:Putrescine N-Acetyltransferase (EC 2.3.1.57), encoded by ais:BUW96_03195 or nac:AQV86_03820 or kol:Kole_1186 or pseh:XF36_04695 or cwe:CO701_10685 or sje:AAV35_000985 or rpm:RSPPHO_03269.
- 2-Oxoglutarate + Putrescine <-> L-Glutamate + 4-Aminobutanal in the cytosol. putrescine:2-oxoglutarate aminotransferase (EC 2.6.1.29, 2.6.1.82), encoded by cif:AL515_20310.
- (2S,4R)-2-amino-4-hydroxypentanedioate + 2-Oxoglutarate <-> (2R)-2-hydroxy-4-oxopentanedioate + L-Glutamate in the cytosol. L-erythro-4-Hydroxyglutamate:2-oxoglutarate aminotransferase (EC 2.6.1.1, 2.6.1.23), encoded by cfq:C2U38_08750.
- Acetyl-CoA + L-Glutamate -> CoA + H+ + N-Acetyl-L-glutamate in the cytosol. Amino-Acid N-Acetyltransferase (EC 2.3.1.1), encoded by cpar:CUC49_14540 or aqg:HRU87_06435 or ppno:DA70_08785 or dsy:DSY1415 or spri:SPRI_3396 or nth:Nther_2394.
- N-Acetyl-L-glutamate + ATP <-> n-acetylglutamyl-phosphate + ADP in the cytosol. ACETYLGLUTKIN-RXN (EC 2.7.2.8), encoded by cyo:CD187_22890.
- NADPH + H+ + n-acetylglutamyl-phosphate <-> 2-Acetamido-5-oxopentanoate + NADP + Phosphate in the cytosol. N-Acetyl-G-Glutamyl-Phosphate Reductase, Irreversible, Mitochondrial (EC 1.2.1.38), encoded by cfq:C2U38_24680.
- 2-Oxoglutarate + N-Acetylornithine <-> L-Glutamate + 2-Acetamido-5-oxopentanoate in the cytosol. 2-N-acetyl-L-ornithine:2-oxoglutarate 5-aminotransferase (EC 2.6.1.11), encoded by cfq:C2U38_01100.
- N-Succinyl-L-glutamate + H2O <-> L-Glutamate + Succinate in the cytosol. N-Succinyl-L-Glutamate Amidohydrolase (EC 3.5.1.96), encoded by cyo:CD187_13610.
- ATP + L-Glutamate <-> ADP + L-Glutamyl 5-phosphate in the cytosol. ATP-L-glutamate 5-phosphotransferase (EC 2.7.2.11), encoded by cbra:A6J81_11900.
- L-Glutamyl 5-phosphate + NADPH + H+ -> L-Glutamate5-semialdehyde + NADP + Phosphate in the cytosol. Glutamate-5-Semialdehyde Dehydrogenase, Glyoxysome (EC 1.2.1.41), encoded by cpar:CUC49_01170.
- H2O + NAD + L-Glutamate5-semialdehyde <-> NADH + L-Glutamate + 2 H+ in the cytosol. L-Glutamate 5-semialdehyde:NAD+ oxidoreductase (EC 1.2.1.88, 1.5.1.12), encoded by cif:AL515_09460.
- 2-Oxoglutarate + N2-Succinyl-L-ornithine <-> L-Glutamate + N-Succinyl-L-glutamate 5-semialdehyde in the cytosol. N2-Succinyl-L-Ornithine:2-Oxoglutarate 5-Aminotransferase (EC 2.6.1.13, 2.6.1.81), encoded by cpot:FOB25_01405.
- N-Succinyl-L-glutamate 5-semialdehyde + H2O + NAD <-> NADH + 2 H+ + N-Succinyl-L-glutamate in the cytosol. N-Succinyl-L-Glutamate 5-Semialdehyde:Nad+ Oxidoreductase (EC 1.2.1.-, 1.2.1.71), encoded by cwe:CO701_11755.
- 4-Aminobutanal + H2O + NAD <-> NADH + 2 H+ + GABA in the cytosol. 1-pyrroline dehydrogenase (EC 1.2.1.-, 1.2.1.19, 1.2.1.3), encoded by cif:AL515_12480 or sld:T261_0279.
- H2O + NADP + 4-Aminobutanal <-> NADPH + 2 H+ + GABA in the cytosol. 4-Aminobutyraldehyde:NAD+ oxidoreductase (EC 1.2.1.3), encoded by sld:T261_0279.
- Creatinine + H2O + H+ <-> N-Methylhydantoin + NH3 in the cytosol. Creatinine iminohydrolase (EC 3.5.4.1, 3.5.4.21), encoded by cie:AN232_07150 or hadh:FRZ61_25300 or sfa:Sfla_2548.
- trans-4-Hydroxy-L-proline + NAD <-> 3-Hydroxy-L-1-pyrroline-5-carboxylate + NADH + 2 H+ in the cytosol. HPROa (EC 1.5.1.2), encoded by aka:TKWG_11425 or fpla:A4U99_07255 or cif:AL515_06605.
- NADP + trans-4-Hydroxy-L-proline <-> NADPH + 2 H+ + 3-Hydroxy-L-1-pyrroline-5-carboxylate in the cytosol. L-hydroxyproline dehydrogenase (NADP) (EC 1.5.1.2), encoded by aka:TKWG_11425 or fpla:A4U99_07255 or cif:AL515_06605.
- 4-Guanidinobutanamide + H2O -> 4-Guanidinobutanoate + NH3 in the cytosol. 4-Guanidinobutanamide amidohydrolase (EC 3.5.1.4), encoded by vei:Veis_0353 or lagg:B0E33_10030.
- H2O + O2 + Spermidine -> 1,3-Propanediamine + H2O2 + 4-Aminobutanal in the cytosol. Spermidine Dehydrogenase (EC 1.5.3.14, 1.5.99.6), encoded by cyo:CD187_13100.
- Allophanate + H2O + 3 H+ -> 2 CO2 + 2 NH3 in the cytosol. Urea-1-carboxylate amidohydrolase (EC 3.5.1.54), encoded by rle:pRL100433 or ndp:E2C04_14660 or acb:A1S_1269.
- L-Arginine + H2O -> NH3 + Citrulline in the cytosol. ARGININE-DEIMINASE-RXN (EC 3.5.3.6), encoded by cfq:C2U38_02475.
- gamma-L-Glutamylputrescine + H2O + O2 -> gamma-glutamyl-gamma-butyraldehyde + NH3 + H2O2 in the cytosol. rxn05124 (EC 1.4.3.-, 1.4.3.M3), encoded by bac:BamMC406_5161.
- L-Arginine + H+ <-> CO2 + Agmatine in the cytosol. ARGDC (EC 4.1.1.19), encoded by cie:AN232_02235 or cfar:CI104_04260.
- Agmatine + H2O -> Urea + Putrescine in the cytosol. Agmatinase (EC 3.5.3.11), encoded by cpot:FOB25_15570.
- H2O + Agmatine -> N-Carbamoylputrescine + NH3 in the cytosol. AGMATINE-DEIMINASE-RXN (EC 3.5.3.12), encoded by cpot:FOB25_06225.
- Carbamoylphosphate + N-Acetylornithine -> N-Acetyl-L-citrulline + Phosphate + H+ in the cytosol. carbamoyl-phosphate:N2-acetyl-L-ornithine carbamoyltransferase (EC 2.1.3.9), encoded by bpo:BP951000_0722.
- N4-Acetylaminobutanal + H2O + NAD <-> 4-Acetamidobutanoate + NADH + 2 H+ in the cytosol. N4-Acetylaminobutanal:NAD+ oxidoreductase (EC 1.2.1.3), encoded by sld:T261_0279.
- L-Arginine + Succinyl-CoA -> CoA + H+ + N2-Succinyl-L-arginine in the cytosol. Succinyl-Coa:L-Arginine N2-Succinyltransferase (EC 2.3.1.109), encoded by cwe:CO701_11760.
- N2-Succinyl-L-arginine + 2 H2O + 2 H+ -> N2-Succinyl-L-ornithine + CO2 + 2 NH3 in the cytosol. N2-Succinyl-L-Arginine Iminohydrolase (Decarboxylating) (EC 2.6.1.69, 3.5.3.23), encoded by cbra:A6J81_02680.
- 4-Hydroxy-L-glutamate + NADH + 2 H+ <-> L-4-Hydroxyglutamatesemialdehyde + H2O + NAD in the cytosol. L-erythro-4-Hydroxyglutamate:NAD+ oxidoreductase (EC 1.5.1.12, 1.5.99.8), encoded by cif:AL515_09460.

Genes: ais:BUW96_03195, nac:AQV86_03820, kol:Kole_1186, pseh:XF36_04695, cwe:CO701_10685, sje:AAV35_000985, rpm:RSPPHO_03269, cbra:A6J81_02680, cif:AL515_02415, cie:AN232_07150, hadh:FRZ61_25300, sfa:Sfla_2548, cpot:FOB25_15570, cif:AL515_12480, sld:T261_0279, cyo:CD187_22890, cfq:C2U38_08750, aka:TKWG_11425, fpla:A4U99_07255, cif:AL515_06605, cpar:CUC49_14540, aqg:HRU87_06435, ppno:DA70_08785, dsy:DSY1415, spri:SPRI_3396, nth:Nther_2394, lib:E4T55_13080, car:cauri_1343, vei:Veis_0353, lagg:B0E33_10030, cyo:CD187_13100, rle:pRL100433, ndp:E2C04_14660, acb:A1S_1269, cpar:CUC49_01170, cyo:CD187_13610, cif:AL515_04180, cpot:FOB25_08505, cfq:C2U38_02475, cbra:A6J81_11900, cwe:CO701_11755, bac:BamMC406_5161, cif:AL515_20310, apra:G3A50_21160, cpot:FOB25_06225, cpot:FOB25_01405, cie:AN232_02235, cfar:CI104_04260, cfq:C2U38_24680, bpo:BP951000_0722, cfq:C2U38_01100, cfq:C2U38_21050, cwe:CO701_11760, cif:AL515_09460